Isopentenyl diphosphate biosynthesis via mevalonate pathway in Nicotiana tabacum

Class: Isoprenoid biosynthesis. Proteins placed by automatic annotation (unreviewed entries).

Sub-pathway: isopentenyl diphosphate from (R)-mevalonate
Step 1 of 3: mevalonate kinase (EC 2.7.1.36). Genes: LOC107766711 (A0A1S3XMI2), LOC107815397 (A0A1S4C6A5), LOC107829822 (A0A1S4DH13)
  (R)-mevalonate + ATP = (R)-5-phosphomevalonate + ADP + H(+) [RHEA:17065]

Not placed at a step:
Other members. Genes: LOC107791244 (A0A1S3ZWM5)
